86332.3 (emmamglass/ProbioticsAndWomensHealth): Tryptophan metabolism
Organism: Mogibacterium pumilum
8 reactions and 6 genes.
The model file names no subsystems; reactions are grouped by the subsystem or pathway that their identifiers have in BiGG, VMH, KEGG or MetaCyc, so a group may be only a fragment of its pathway.
The model names genes by KEGG entries, such as vei:Veis_0353. These are probably homologs, not this organism's own genes.

1. Indole Acetamide Hydrolase (rxn38702_c), EC 3.5.1.4
   Indole-3-acetamide + H2O -> Indoleacetate + NH3  (cytosol)
   Genes: vei:Veis_0353 or lagg:B0E33_10030

2. 2-Aminomuconate Aminohydrolase (rxn02743_c), EC 3.5.99.5
   o-Aminomuconate + H2O -> 4-Oxalocrotonate + NH3  (cytosol)
   Genes: thes:FHQ07_01255

3. Acetyl-CoA:aralkylamine N-acetyltransferase (rxn02084_c), EC 2.3.1.87
   Serotonin + Acetyl-CoA -> N-Acetylserotonin + CoA + H+  (cytosol)
   Genes: pcm:AY601_2531

4. Arylformamidase (rxn34212_c), EC 3.5.1.9
   N-Formylkynurenine + H2O <-> L-Kynurenine + Formate + H+  (cytosol)
   Genes: hyn:F9K07_11630

5. Aryl-formylamine amidohydrolase (rxn03362_c), EC 3.5.1.9
   5-Hydroxy-N-formylkynurenine + H2O <-> 5-Hydroxykynurenine + Formate + H+  (cytosol)
   Genes: hyn:F9K07_11630

6. N-Formylanthranilate amidohydrolase (rxn00729_c), EC 3.5.1.9
   Formylanthranilate + H2O <-> Formate + H+ + Anthranilate  (cytosol)
   Genes: hyn:F9K07_11630

7. Hydorogen-peroxide:hydrogen-peroxide oxidoreductase (rxn11962_c), EC 1.11.1.21, 1.11.1.6
   2 3-Hydroxyanthranilate + 4 O2 -> 2 O2- + Cinnavalininate + 2 H2O2 + 2 H+  (cytosol)
   Genes: rsa:RSal33209_0845

8. 2-Oxoadipate Dehydrogenase Complex (rxn01418_c), EC 1.2.4.2, 1.8.1.4, 2.3.1.61
   NAD + CoA + 2-Oxoadipate <-> Glutaryl-CoA + NADH + CO2  (cytosol)

Genes: vei:Veis_0353, lagg:B0E33_10030, thes:FHQ07_01255, pcm:AY601_2531, hyn:F9K07_11630, rsa:RSal33209_0845